Target: Erc2
Organism: Rattus norvegicus (translated from human by orthology)
Evidence: text mining, prediction, high-throughput screens or automatic expansion of pathway diagrams; not curated as such by hand
Identifier: A0A8I6API8

Text-mined or predicted regulation:
- A0A0G2JSI8 regulates transcription of Erc2 [HTRIdb, ReMap, DoRothEA confidence D; PMID 20610535]
- Transcription factors without a cited paper, each regulates transcription of Erc2: A0A0G2JXN7, A0A8I5ZMT2, A0A8I6ADX8, A0A8I6AKC1, A0A8I6GBK7, A6HB98, A6HID6, A6IHU9, A6ILF7, A6JDG0, A6K0R2, Arnt, B0BMU5, Batf, Cebpb, Ebf1, Eomes, Esrra, Foxo1, Grhl2, Jun, Lef1, Maff, Myod1, Nme2, Pou4f2, Rela, Relb, Runx2, Smad3, Sox11, Spi1, Zfp1007l1, Zfp273l-ps1 [ReMap, DoRothEA confidence D]; A0A8I5ZMQ8, Fos, Foxa1, Foxp1, Gata2, Gata3 [PAZAR, ReMap, DoRothEA confidence B]; Egr1, Esr1, Mitf, Runx1, Tfap2c [PAZAR, DoRothEA confidence D]